# Streptomycin biosynthesis - Desulfonema magnum
KEGG pathway dmm00521
Organism: Desulfonema magnum (Prokaryotes > Bacteria > Thermodesulfobacteriota > Desulfonema)
Genes are placed on KEGG's reference pathway by orthology. The organism may not use every step.
Class: Metabolism > Biosynthesis of other secondary metabolites

Streptomycin is an aminocyclitol-aminoglycoside antibiotic produced by Streptomyces griseus. Streptomycin consists of aminocyclitol (streptidine), 6-deoxyhexose (streptose), and N-methyl-L-glucosamine moieties, which are formed by independent biosynthetic pathways. All of the moieties are derived from D-glucose. The streptidine moiety is synthesized via myo-inositol, which is then oxidized at C-1 and transaminated to give scyllo-inosamine. After phosphorylation, the compound is transamidinated by arginine. The same procedure is repeated at the C-3 position. The streptose moiety is made from D-glucose via a dTDP-glucose pathway. The exact biosynthetic route for the N-methyl-L-glucosamine moiety is unknown, though the biosynthetic gene cluster have been proposed.

dTDP-L-Rha biosynthesis, Glc-1P => dTDP-L-Rha (module M00793, complete in this genome)
1) D-Glucose 1-phosphate => dTDP-glucose. dTTP + D-Glucose 1-phosphate <=> Diphosphate + dTDP-glucose (R02328, EC 2.7.7.24). Catalysed by glucose-1-phosphate thymidylyltransferase: rmlA (dnm_017660).
2) dTDP-glucose => dTDP-4-oxo-6-deoxy-D-glucose. dTDP-glucose <=> dTDP-4-oxo-6-deoxy-D-glucose + H2O (R06513, EC 4.2.1.46). Catalysed by dTDP-glucose 4,6-dehydratase: dnm_004820, rfbB (dnm_062250).
3) dTDP-4-oxo-6-deoxy-D-glucose <=> dTDP-4-dehydro-beta-L-rhamnose (R06514, EC 5.1.3.13). Catalysed by dTDP-4-dehydrorhamnose 3,5-epimerase: rmlC (dnm_017670), dnm_057700.
4) dTDP-4-dehydro-beta-L-rhamnose => dTDP-L-rhamnose. dTDP-L-rhamnose + NADP+ <=> dTDP-4-dehydro-beta-L-rhamnose + NADPH + H+ (R02777, EC 1.1.1.133). Catalysed by dTDP-4-dehydrorhamnose reductase: rmlD (dnm_017680), dnm_090090.

Further reactions
  D-Glucose 1-phosphate <=> D-Glucose 6-phosphate (R08639, EC 5.4.2.2). Catalysed by phosphomannomutase / phosphoglucomutase: algC (dnm_045380).
  1D-myo-Inositol 3-phosphate => myo-Inositol. 1D-myo-Inositol 3-phosphate + H2O <=> myo-Inositol + Orthophosphate (R01187, EC 3.1.3.25). Catalysed by myo-inositol-1(or 4)-monophosphatase: dnm_023010, dnm_052160, suhB (dnm_089400).

Modules complete in this genome
  dTDP-L-Rha biosynthesis, Glc-1P => dTDP-L-Rha (M00793)
